# Lysine biosynthesis - Clostridium scatologenes
KEGG pathway csq00300
Organism: Clostridium scatologenes (Prokaryotes > Bacteria > Clostridia > Clostridium)
Genes are placed on KEGG's reference pathway by orthology. The organism may not use every step.
Class: Metabolism > Amino acid metabolism

[Lysine biosynthesis, succinyl-DAP pathway, aspartate => lysine (module M00016, complete in this genome)]
Step 1: L-Aspartate => 4-Phospho-L-aspartate. ATP + L-Aspartate <=> ADP + 4-Phospho-L-aspartate (R00480, EC 2.7.2.4). Catalysed by aspartate kinase: CSCA_1207, CSCA_1690, CSCA_2770.
Step 2: 4-Phospho-L-aspartate => L-Aspartate 4-semialdehyde. L-Aspartate 4-semialdehyde + Orthophosphate + NADP+ <=> 4-Phospho-L-aspartate + NADPH + H+ (R02291, EC 1.2.1.11). Catalysed by aspartate-semialdehyde dehydrogenase: CSCA_1689, CSCA_4742.
Step 3: L-Aspartate 4-semialdehyde => (2S,4S)-4-Hydroxy-2,3,4,5-tetrahydrodipicolinate. L-Aspartate 4-semialdehyde + Pyruvate <=> (2S,4S)-4-Hydroxy-2,3,4,5-tetrahydrodipicolinate + H2O (R10147, EC 4.3.3.7). Catalysed by 4-hydroxy-tetrahydrodipicolinate synthase: CSCA_0377, CSCA_0382, CSCA_1688, CSCA_4741.
Step 4: (2S,4S)-4-Hydroxy-2,3,4,5-tetrahydrodipicolinate => 2,3,4,5-Tetrahydrodipicolinate. 2,3,4,5-Tetrahydrodipicolinate + NAD+ + H2O <=> (2S,4S)-4-Hydroxy-2,3,4,5-tetrahydrodipicolinate + NADH + H+ (R04198, EC 1.17.1.8). Catalysed by 4-hydroxy-tetrahydrodipicolinate reductase: CSCA_1687, CSCA_1717, CSCA_4740, CSCA_5038. Alternatively: 2,3,4,5-Tetrahydrodipicolinate + NADP+ + H2O <=> (2S,4S)-4-Hydroxy-2,3,4,5-tetrahydrodipicolinate + NADPH + H+ (R04199, EC 1.17.1.8). Catalysed by 4-hydroxy-tetrahydrodipicolinate reductase: CSCA_1687, CSCA_1717, CSCA_4740, CSCA_5038.
Step 5: 2,3,4,5-Tetrahydrodipicolinate => N-Succinyl-2-L-amino-6-oxoheptanedioate. Succinyl-CoA + 2,3,4,5-Tetrahydrodipicolinate + H2O <=> CoA + N-Succinyl-2-L-amino-6-oxoheptanedioate (R04365, EC 2.3.1.117). Catalysed by 2,3,4,5-tetrahydropyridine-2,6-dicarboxylate N-succinyltransferase: CSCA_4694.
Step 6: N-Succinyl-2-L-amino-6-oxoheptanedioate <=> N-Succinyl-LL-2,6-diaminoheptanedioate. N-Succinyl-LL-2,6-diaminoheptanedioate + 2-Oxoglutarate <=> N-Succinyl-2-L-amino-6-oxoheptanedioate + L-Glutamate (R04475, EC 2.6.1.17). Catalysed by acetylornithine/N-succinyldiaminopimelate aminotransferase: CSCA_1839, CSCA_2953.
Step 7: N-Succinyl-LL-2,6-diaminoheptanedioate => LL-2,6-Diaminoheptanedioate. N-Succinyl-LL-2,6-diaminoheptanedioate + H2O <=> Succinate + LL-2,6-Diaminoheptanedioate (R02734, EC 3.5.1.18). Catalysed by succinyl-diaminopimelate desuccinylase: CSCA_0880, CSCA_4899, CSCA_5256.
Step 8: LL-2,6-Diaminoheptanedioate <=> meso-2,6-Diaminoheptanedioate (R02735, EC 5.1.1.7). Catalysed by diaminopimelate epimerase: CSCA_3095.
Step 9: meso-2,6-Diaminoheptanedioate => L-Lysine. meso-2,6-Diaminoheptanedioate <=> L-Lysine + CO2 (R00451, EC 4.1.1.20). Catalysed by diaminopimelate decarboxylase: CSCA_0708, CSCA_1691, CSCA_4501.

[Further reactions]
2-Oxoadipate <=> L-2-Aminoadipate. L-2-Aminoadipate + 2-Oxoglutarate <=> 2-Oxoadipate + L-Glutamate (R01939, EC 2.6.1.39). Catalysed by 2-aminoadipate transaminase: CSCA_1367, CSCA_1970.
2,3,4,5-Tetrahydrodipicolinate <=> LL-2,6-Diaminoheptanedioate. LL-2,6-Diaminoheptanedioate + 2-Oxoglutarate <=> 2,3,4,5-Tetrahydrodipicolinate + L-Glutamate + H2O (R07613, EC 2.6.1.83). Catalysed by LL-diaminopimelate aminotransferase: CSCA_2257.
meso-2,6-Diaminoheptanedioate => UDP-N-acetylmuramoyl-L-alanyl-gamma-D-glutamyl-meso-2,6-diaminopimelate. ATP + UDP-N-acetylmuramoyl-L-alanyl-D-glutamate + meso-2,6-Diaminoheptanedioate <=> ADP + Orthophosphate + UDP-N-acetylmuramoyl-L-alanyl-gamma-D-glutamyl-meso-2,6-diaminopimelate (R02788, EC 6.3.2.13). Catalysed by UDP-N-acetylmuramoyl-L-alanyl-D-glutamate--2,6-diaminopimelate ligase: CSCA_3118.
UDP-N-acetylmuramoyl-L-alanyl-gamma-D-glutamyl-meso-2,6-diaminopimelate => UDP-N-acetylmuramoyl-L-alanyl-D-glutamyl-6-carboxy-L-lysyl-D-alanyl-D-alanine. ATP + UDP-N-acetylmuramoyl-L-alanyl-gamma-D-glutamyl-meso-2,6-diaminopimelate + D-Alanyl-D-alanine <=> ADP + Orthophosphate + UDP-N-acetylmuramoyl-L-alanyl-D-glutamyl-6-carboxy-L-lysyl-D-alanyl-D-alanine (R04617, EC 6.3.2.10). Catalysed by UDP-N-acetylmuramoyl-tripeptide--D-alanyl-D-alanine ligase: CSCA_3117.
L-Homoserine <=> L-Aspartate 4-semialdehyde. L-Homoserine + NAD+ <=> L-Aspartate 4-semialdehyde + NADH + H+ (R01773, EC 1.1.1.3). Catalysed by homoserine dehydrogenase: CSCA_1208, CSCA_3670.
L-Homoserine <=> L-Aspartate 4-semialdehyde. L-Homoserine + NADP+ <=> L-Aspartate 4-semialdehyde + NADPH + H+ (R01775, EC 1.1.1.3). Catalysed by homoserine dehydrogenase: CSCA_1208, CSCA_3670.

[Compounds on the reference map, across all species]
Acetyl-CoA; 2-Oxoglutarate; L-Lysine; L-Aspartate; L-Homoserine; 2-Oxoadipate; L-Aspartate 4-semialdehyde; N6-(L-1,3-Dicarboxypropyl)-L-lysine; LL-2,6-Diaminoheptanedioate; meso-2,6-Diaminoheptanedioate; L-2-Aminoadipate; (R)-2-Hydroxybutane-1,2,4-tricarboxylate; 4-Phospho-L-aspartate; L-2-Amino-6-oxoheptanedioate; 2,3,4,5-Tetrahydrodipicolinate; (Z)-But-1-ene-1,2,4-tricarboxylate; L-2-Aminoadipate 6-semialdehyde; N6-Acetyl-LL-2,6-diaminoheptanedioate; N-Succinyl-LL-2,6-diaminoheptanedioate; N-Succinyl-2-L-amino-6-oxoheptanedioate; UDP-N-acetylmuramoyl-L-alanyl-gamma-D-glutamyl-meso-2,6-diaminopimelate; UDP-N-acetylmuramoyl-L-alanyl-D-glutamyl-6-carboxy-L-lysyl-D-alanyl-D-alanine; alpha-Aminoadipoyl-S-acyl enzyme; N-Acetyl-L-2-amino-6-oxopimelate; L-2-Aminoadipate adenylate; Homoisocitrate; L-Pyrrolysine; LysW-gamma-L-alpha-aminoadipate; LysW-gamma-L-alpha-aminoadipyl 6-phosphate; LysW-gamma-L-alpha-aminoadipate 6-semialdehyde; LysW-gamma-L-lysine; (2S,4S)-4-Hydroxy-2,3,4,5-tetrahydrodipicolinate; (2R,3R)-3-Methylornithine; (2R,3R)-3-Methylornithinyl-N6-lysine; (2R,3R)-3-Methylglutamyl-5-semialdehyde-N6-lysine

[Modules complete in this genome]
Lysine biosynthesis, DAP aminotransferase pathway, aspartate => lysine (M00527)
Lysine biosynthesis, succinyl-DAP pathway, aspartate => lysine (M00016)

[Related pathways]
Glycolysis / Gluconeogenesis; Citrate cycle (TCA cycle); Alanine, aspartate and glutamate metabolism; Glycine, serine and threonine metabolism; Lysine degradation; Peptidoglycan biosynthesis; Pyruvate metabolism
